Organism: Novosphingobium fluoreni. Proteins placed by automatic annotation (unreviewed entries).

Sub-pathway: 5,6,7,8-tetrahydrofolate from 7,8-dihydrofolate
Step 1 of 1: dihydrofolate reductase (EC 1.5.1.3). Genes: GGR39_000469 (A0A7W6BYL3)
  (6S)-5,6,7,8-tetrahydrofolate + NADP(+) = 7,8-dihydrofolate + NADPH + H(+) [RHEA:15009]

Not placed at a step:
Other members. Genes: GGR39_000737 (A0A7W6FXC5)

Pathway: tetrahydrofolate biosynthesis (cofactor biosynthesis) in Novosphingobium fluoreni.
